# Cellular respiration > tricarboxylic acid cycle > 2-oxoglutarate dehydrogenase complex > component E1

Organism: Brachypodium distachyon
Source: MapMan bin assignment (PLAZA 5.0)

Genes assigned to this bin (2):
- LOC100838957 (2-oxoglutarate dehydrogenase, mitochondrial)
- LOC100839262 (2-oxoglutarate dehydrogenase, mitochondrial)

Identifier: 2.3.4.1
Parent bin: Cellular respiration > tricarboxylic acid cycle > 2-oxoglutarate dehydrogenase complex
